Organism: Marispirochaeta aestuarii. Proteins placed by automatic annotation (unreviewed entries).

Sub-pathway: 2-dehydro-3-deoxy-D-gluconate from pectin
Step 4 of 5: 5-dehydro-4-deoxy-D-glucuronate isomerase (EC 5.3.1.17). Genes: kduI (B4O97_06500, A0A1Y1RZR6)
  5-dehydro-4-deoxy-D-glucuronate = 3-deoxy-D-glycero-2,5-hexodiulosonate [RHEA:23896]

Pathway: pectin degradation (glycan metabolism) in Marispirochaeta aestuarii.
